Organism: Rattus norvegicus (translated from human by orthology)

Regulation collected from pathway and interaction resources:
Phosphorylation at Tyr306 by Fgfr1 [KEA; PMID 9632781]
Phosphorylation at Tyr349 by Fgfr1 [KEA; PMID 9632781]

Target: Frs2
Identifier: D4A244